Pathway: Autophagy - yeast - Pseudocercospora fijiensis
KEGG pathway pfj04138
Organism: Pseudocercospora fijiensis (Eukaryotes > Fungi > Ascomycetes > Dothideomycetes)
Projected from a reference pathway through KEGG orthologs, so not all of it need apply to this organism.
Class: Cellular Processes > Transport and catabolism

Interactions and regulation (reference wiring, genes placed by orthology)
- MYCFIDRAFT_101280 [KRAS]/MYCFIDRAFT_101397 [KRAS]/MYCFIDRAFT_58434 [KRAS] activates MYCFIDRAFT_152751 [PKA]/MYCFIDRAFT_41888 [PKA].
- MYCFIDRAFT_152751 [PKA]/MYCFIDRAFT_41888 [PKA] indirectly inhibits MYCFIDRAFT_156116 [ULK2] by phosphorylation.
- MYCFIDRAFT_156116 [ULK2] activates MYCFIDRAFT_10877 [ATG9] and MYCFIDRAFT_203313 [ATG2] by phosphorylation.
- MYCFIDRAFT_203313 [ATG2] activates MYCFIDRAFT_10877 [ATG9] and MYCFIDRAFT_58496 [WIPI1_2].
- MYCFIDRAFT_10877 [ATG9] binds MYCFIDRAFT_186136 [ATG27] and MYCFIDRAFT_114161 [ATG11].
- MYCFIDRAFT_10877 [ATG9] activates MYCFIDRAFT_58496 [WIPI1_2].
- MYCFIDRAFT_52553 [RAPTOR] binds TOR2.
- MYCFIDRAFT_203184 [MLST8] binds TOR2.
- The complex of MYCFIDRAFT_156116 [ULK2] + MYCFIDRAFT_153813 [SNF1] + MYCFIDRAFT_152681 [SAK1] activates MYCFIDRAFT_153813 [SNF1] by phosphorylation.
- MYCFIDRAFT_153813 [SNF1] indirectly activates MYCFIDRAFT_156116 [ULK2].
- MYCFIDRAFT_48490 [ACTR2] group (MYCFIDRAFT_48490 [ACTR2], MYCFIDRAFT_144618 [ACTR3], MYCFIDRAFT_84986 [ARPC5], MYCFIDRAFT_185526 [ARPC4], MYCFIDRAFT_63746 [ARPC3], MYCFIDRAFT_49947 [ARPC1A_B], MYCFIDRAFT_70735 [ARPC2]) activates MYCFIDRAFT_114161 [ATG11].
- MYCFIDRAFT_186373 [SPT]/MYCFIDRAFT_57486 [SPT] inhibits the complex of MYCFIDRAFT_52553 [RAPTOR] + TOR2 + MYCFIDRAFT_203184 [MLST8].
- The complex of MYCFIDRAFT_52553 [RAPTOR] + TOR2 + MYCFIDRAFT_203184 [MLST8] activates MYCFIDRAFT_213358 [SCH9] by phosphorylation.
- MYCFIDRAFT_213358 [SCH9] inhibits MPS1 and MYCFIDRAFT_212900 [RIM15].
- MPS1 inhibits MYCFIDRAFT_152751 [PKA]/MYCFIDRAFT_41888 [PKA] by phosphorylation.
- The complex of MYCFIDRAFT_43169 [EIF2AK4] + MYCFIDRAFT_86541 [EIF2S1] + MYCFIDRAFT_52553 [RAPTOR] + TOR2 + MYCFIDRAFT_203184 [MLST8] inhibits MYCFIDRAFT_43169 [EIF2AK4] by phosphorylation.
- MYCFIDRAFT_43169 [EIF2AK4] activates MYCFIDRAFT_86541 [EIF2S1] by phosphorylation.
- MYCFIDRAFT_86541 [EIF2S1] activates MYCFIDRAFT_209633 [GCN4].
- The complex of MYCFIDRAFT_83770 [IGBP1] + MYCFIDRAFT_52553 [RAPTOR] + TOR2 + MYCFIDRAFT_203184 [MLST8] + MYCFIDRAFT_212483 [PPP2C] activates MYCFIDRAFT_83770 [IGBP1] by phosphorylation.
- MYCFIDRAFT_83770 [IGBP1] activates MYCFIDRAFT_212483 [PPP2C].
- MYCFIDRAFT_212483 [PPP2C] indirectly inhibits MYCFIDRAFT_156116 [ULK2] by dephosphorylation.
- TIP41 inhibits MYCFIDRAFT_83770 [IGBP1].
- The complex of MYCFIDRAFT_156116 [ULK2] + PHO85 inhibits MYCFIDRAFT_209633 [GCN4] by phosphorylation.
- MYCFIDRAFT_135044 [ATG17] activates MYCFIDRAFT_10877 [ATG9].
- MYCFIDRAFT_156795 [BECN] binds MYCFIDRAFT_214605 [PIK3C3].
- MYCFIDRAFT_214605 [PIK3C3] activates 1-Phosphatidyl-D-myo-inositol by phosphorylation.
- MYCFIDRAFT_212366 [IPMK] indirectly inhibits 1-Phosphatidyl-1D-myo-inositol 3-phosphate.
- 1-Phosphatidyl-1D-myo-inositol 3-phosphate activates MYCFIDRAFT_58496 [WIPI1_2].
- MYCFIDRAFT_127850 [MTMR6_7_8] activates 1-Phosphatidyl-1D-myo-inositol 3-phosphate by dephosphorylation.
- IPK indirectly inhibits 1-Phosphatidyl-1D-myo-inositol 3-phosphate.
- MYCFIDRAFT_49286 [ATG7] activates MYCFIDRAFT_128222 [ATG12] and MYCFIDRAFT_72353 [GABARAP].
- MYCFIDRAFT_31334 [ATG10L] activates MYCFIDRAFT_128222 [ATG12].
- MYCFIDRAFT_31463 [ATG5] binds MYCFIDRAFT_128222 [ATG12].
- The complex of MYCFIDRAFT_128222 [ATG12] + MYCFIDRAFT_31463 [ATG5] indirectly activates MYCFIDRAFT_72353 [GABARAP].
- The complex of MYCFIDRAFT_128222 [ATG12] + MYCFIDRAFT_31463 [ATG5] activates MYCFIDRAFT_119622 [ATG3].
- MYCFIDRAFT_119622 [ATG3] activates MYCFIDRAFT_72353 [GABARAP].
- MYCFIDRAFT_191078 [ATG4] activates MYCFIDRAFT_72353 [GABARAP].
- MYCFIDRAFT_191078 [ATG4] inhibits the complex of Phosphatidylethanolamine + MYCFIDRAFT_72353 [GABARAP].

Genes
- MYCFIDRAFT_101280: hypothetical protein [K07827]
- MYCFIDRAFT_101397: hypothetical protein [K07827]
- MYCFIDRAFT_58434: hypothetical protein [K07827]
- MYCFIDRAFT_152751: hypothetical protein [K04345; EC 2.7.11.11]
- MYCFIDRAFT_41888: hypothetical protein [K04345; EC 2.7.11.11]
- MYCFIDRAFT_152681: hypothetical protein [K21157; EC 2.7.11.1]
- MYCFIDRAFT_153813: hypothetical protein [K12761; EC 2.7.11.1]
- MYCFIDRAFT_156116: Serine/threonine-protein kinase [K08269; EC 2.7.11.1]
- MYCFIDRAFT_135044: hypothetical protein [K08329]
- MYCFIDRAFT_10877: hypothetical protein [K17907]
- MYCFIDRAFT_203313: hypothetical protein [K17906]
- MYCFIDRAFT_58496: hypothetical protein [K17908]
- MYCFIDRAFT_186136: hypothetical protein [K21141]
- MYCFIDRAFT_114161: hypothetical protein [K08330]
- MYCFIDRAFT_48490: hypothetical protein [K17260]
- MYCFIDRAFT_144618: hypothetical protein [K18584]
- MYCFIDRAFT_49947: hypothetical protein [K05757]
- MYCFIDRAFT_70735: hypothetical protein [K05758]
- MYCFIDRAFT_63746: hypothetical protein [K05756]
- MYCFIDRAFT_185526: hypothetical protein [K05755]
- MYCFIDRAFT_84986: hypothetical protein [K05754]
- MYCFIDRAFT_213358: hypothetical protein [K19800; EC 2.7.11.1]
- MPS1 (MYCFIDRAFT_61036): mitogen-activated protein kinase [K04464; EC 2.7.11.24]
- MYCFIDRAFT_186373: hypothetical protein [K00654; EC 2.3.1.50]
- MYCFIDRAFT_57486: hypothetical protein [K00654; EC 2.3.1.50]
- MYCFIDRAFT_52553: hypothetical protein [K07204]
- TOR2 (MYCFIDRAFT_205476): phosphatidylinositol 3-kinase tor2 [K07203; EC 2.7.11.1]
- MYCFIDRAFT_203184: G protein beta subunit [K08266]
- MYCFIDRAFT_83770: hypothetical protein [K17606]
- MYCFIDRAFT_212483: hypothetical protein [K04382; EC 3.1.3.16]
- TIP41 (MYCFIDRAFT_34029): TAP42 interacting protein [K17607]
- MYCFIDRAFT_212900: hypothetical protein [K12767; EC 2.7.11.36]
- MYCFIDRAFT_43169: hypothetical protein [K16196; EC 2.7.11.1]
- MYCFIDRAFT_86541: hypothetical protein [K03237]
- MYCFIDRAFT_209633: hypothetical protein [K09464]
- PHO85 (MYCFIDRAFT_76612): serine/threonine protein kinase, CMGC family, CDC2/CDK subfamily [K06655; EC 2.7.11.22]
- MYCFIDRAFT_72353: hypothetical protein [K08341]
- MYCFIDRAFT_156795: beclin 1 [K08334]
- MYCFIDRAFT_214605: hypothetical protein [K00914; EC 2.7.1.137]
- MYCFIDRAFT_212366: hypothetical protein [K00915; EC 2.7.1.140, 2.7.1.151]
- IPK (MYCFIDRAFT_216792): inositol polyphosphate kinase [K07756; EC 2.7.4.21]
- MYCFIDRAFT_127850: hypothetical protein [K18083; EC 3.1.3.64, 3.1.3.95]
- MYCFIDRAFT_128222: hypothetical protein [K08336]
- MYCFIDRAFT_49286: hypothetical protein [K08337]
- MYCFIDRAFT_31334: hypothetical protein [K17888]
- MYCFIDRAFT_31463: hypothetical protein [K08339]
- MYCFIDRAFT_119622: hypothetical protein [K08343]
- MYCFIDRAFT_191078: hypothetical protein [K08342; EC 3.4.22.-]
- MYCFIDRAFT_26335: hypothetical protein [K08502]
- MYCFIDRAFT_78449: hypothetical protein [K08493]
- MYCFIDRAFT_51198: hypothetical protein [K08516]
- MYCFIDRAFT_49254: hypothetical protein [K06027; EC 3.6.4.6]
- MYCFIDRAFT_209742: hypothetical protein [K15296]
- MYCFIDRAFT_61188: hypothetical protein [K07897; EC 3.6.5.2]
- MYCFIDRAFT_11753: hypothetical protein [K20195]
- MYCFIDRAFT_51685: hypothetical protein [K20179]
- MYCFIDRAFT_60175: hypothetical protein [K20180]
- MYCFIDRAFT_32864: hypothetical protein [K20181]
- MYCFIDRAFT_81243: hypothetical protein [K20182]
- MYCFIDRAFT_29308: hypothetical protein [K20177]
- MYCFIDRAFT_167022: hypothetical protein [K20178]
- MYCFIDRAFT_26523: hypothetical protein [K20183]
- MYCFIDRAFT_33959: hypothetical protein [K20184]
- MYCFIDRAFT_70968: hypothetical protein [K12479]
- MYCFIDRAFT_89289: hypothetical protein [K01381; EC 3.4.23.25]
- MYCFIDRAFT_212921: hypothetical protein [K01336; EC 3.4.21.48, 3.4.21.-]
- MYCFIDRAFT_71004: hypothetical protein [K01336; EC 3.4.21.48, 3.4.21.-]
- MYCFIDRAFT_53701: hypothetical protein [K17900; EC 3.1.1.3]
- MYCFIDRAFT_205266: hypothetical protein [K06902]
- MYCFIDRAFT_56482: hypothetical protein [K06902]
- MYCFIDRAFT_210919: hypothetical protein [K14209]
- MYCFIDRAFT_63388: GLN1 polyamine transporter [K14209]
